Pathway: Bile secretion - Aotus nancymaae (Ma's night monkey)
KEGG pathway anan04976
Organism: Aotus nancymaae (Ma's night monkey) (Eukaryotes > Animals > Mammals > Primates)
Genes are placed on KEGG's reference pathway by orthology. The organism may not use every step.
Class: Organismal Systems > Digestive system

Interactions and regulation (reference wiring, genes placed by orthology):
- Cholic acid/Chenodeoxycholate/Taurocholate binds NR1H4.
- NR1H4 binds RXRA/105724701 [RXRA].
- NR1H4 induces expression of NR0B2, ABCB11 and ABCC2.
- NR0B2 represses expression of CYP7A1, SLCO1A2 group (SLCO1A2, 105705767 [SLCO1B], 105713874 [SLCO1B], 105713875 [SLCO1B]) and SLC10A1.
- NR1H4 induces expression of ABCB4 and the complex of SLC51A + SLC51B.
- SCT activates SCTR.
- SCTR activates 105727565 [GNAS]/105727567 [GNAS].
- 105727565 [GNAS]/105727567 [GNAS] activates ADCY1 group (ADCY1, ADCY2, ADCY3, ADCY4, ADCY5, ADCY6, ADCY7, ADCY8, ADCY9).
- ADCY1 group activates 3',5'-Cyclic AMP.
- 3',5'-Cyclic AMP activates PRKACB group (PRKACB, PRKACG, PRKACA, 105718960 [PKA], 105731947 [PKA]).
- PRKACB group activates CFTR.

Genes:
- HMGCR (105723900): hydroxymethylglutaryl-CoA reductase (NADPH) [K00021; EC 1.1.1.34]
- CYP7A1 (105724883): cholesterol 7alpha-monooxygenase [K00489; EC 1.14.14.23]
- 105731571: UDP-glucuronosyltransferase 2B19 isoform X1 [K00699; EC 2.4.1.17]
- 105731572: UDP-glucuronosyltransferase 2B4 isoform X1 [K00699; EC 2.4.1.17]
- 105731574: UDP-glucuronosyltransferase 2B7 [K00699; EC 2.4.1.17]
- 110569498: UDP-glucuronosyltransferase 1A9-like [K00699; EC 2.4.1.17]
- 135270973: UDP-glucuronosyltransferase 2B7-like [K00699; EC 2.4.1.17]
- EPHX1 (105722319): microsomal epoxide hydrolase [K01253; EC 3.3.2.9]
- FXYD2 (105719467): (RefSeq) sodium\/potassium-transporting ATPase subunit gamma isoform X1 [K01538]
- ATP1A2 (105715364): sodium/potassium-transporting ATPase subunit alpha [K01539; EC 7.2.2.13]
- 105715499: sodium/potassium-transporting ATPase subunit alpha [K01539; EC 7.2.2.13]
- ATP1A1 (105721727): sodium/potassium-transporting ATPase subunit alpha [K01539; EC 7.2.2.13]
- ATP1A3 (105723479): sodium/potassium-transporting ATPase subunit alpha [K01539; EC 7.2.2.13]
- ATP1B3 (105706562): sodium/potassium-transporting ATPase subunit beta [K01540]
- ATP1B1 (105711660): sodium/potassium-transporting ATPase subunit beta [K01540]
- 105717619: sodium/potassium-transporting ATPase subunit beta [K01540]
- ATP1B2 (105720807): sodium/potassium-transporting ATPase subunit beta [K01540]
- ATP1B4 (105733264): sodium/potassium-transporting ATPase subunit beta [K01540]
- SLCO1A2 (105705764): (RefSeq) solute carrier organic anion transporter family member 1A2 isoform X1 [K03460]
- PRKACB (105710314): cAMP-dependent protein kinase catalytic subunit beta isoform X1 [K04345; EC 2.7.11.11]
- PRKACG (105718555): LOW QUALITY PROTEIN: cAMP-dependent protein kinase catalytic subunit gamma [K04345; EC 2.7.11.11]
- 105718960: protein kinase A [K04345; EC 2.7.11.11]
- PRKACA (105720944): cAMP-dependent protein kinase catalytic subunit alpha isoform X1 [K04345; EC 2.7.11.11]
- 105731947: protein kinase A [K04345; EC 2.7.11.11]
- SCTR (105728144): secretin receptor [K04588]
- 105727565: guanine nucleotide-binding protein G(s) subunit alpha [K04632]
- 105727567: guanine nucleotide-binding protein G(s) subunit alpha [K04632]
- KCNN2 (105729384): potassium intermediate/small conductance calcium-activated channel subfamily N member 2 [K04943]
- CFTR (105733776): (RefSeq) cystic fibrosis transmembrane conductance regulator [K05031; EC 5.6.1.6]
- 105705767: solute carrier organic anion transporter family member 1B1 [K05043]
- 105713874: solute carrier organic anion transporter family member 1B3 isoform X1 [K05043]
- 105713875: putative solute carrier organic anion transporter family member 1B7 isoform X1 [K05043]
- SCT (105719801): secretin [K05263]
- ABCB1 (105716288): (RefSeq) ATP-dependent translocase ABCB1 [K05658; EC 7.6.2.2]
- ABCB4 (105716248): (RefSeq) phosphatidylcholine translocator ABCB4 isoform X1 [K05659; EC 7.6.2.2]
- ABCB11 (105708916): (RefSeq) bile salt export pump isoform X1 [K05664]
- ABCC2 (105708191): (RefSeq) ATP-binding cassette sub-family C member 2 [K05666]
- ABCC3 (105724739): (RefSeq) ATP-binding cassette sub-family C member 3 isoform X3 [K05667]
- ABCC4 (105721533): (RefSeq) ATP-binding cassette sub-family C member 4 isoform X1 [K05673]
- ABCG2 (105707041): (RefSeq) broad substrate specificity ATP-binding cassette transporter ABCG2 isoform X3 [K05681]
- ABCG5 (105716062): (RefSeq) ATP-binding cassette sub-family G member 5 isoform X1 [K05683]
- ABCG8 (105716102): (RefSeq) ATP-binding cassette sub-family G member 8 isoform X1 [K05684]
- SLC9A1 (105708557): (RefSeq) sodium\/hydrogen exchanger 1 [K05742]
- SLC2A1 (105705048): (RefSeq) solute carrier family 2, facilitated glucose transporter member 1 [K07299]
- ADCY1 (105721461): adenylate cyclase type 1 [K08041; EC 4.6.1.1]
- ADCY2 (105732981): adenylate cyclase type 2 [K08042; EC 4.6.1.1]
- ADCY3 (105717935): adenylate cyclase type 3 isoform X1 [K08043; EC 4.6.1.1]
- ADCY4 (105727843): adenylate cyclase type 4 isoform X1 [K08044; EC 4.6.1.1]
- ADCY5 (105733651): adenylate cyclase type 5 isoform X2 [K08045; EC 4.6.1.1]
- ADCY6 (105709451): adenylate cyclase type 6 isoform X3 [K08046; EC 4.6.1.1]
- ADCY7 (105730804): adenylate cyclase type 7 [K08047; EC 4.6.1.1]
- ADCY8 (105723783): adenylate cyclase type 8 isoform X1 [K08048; EC 4.6.1.1]
- ADCY9 (105709814): adenylate cyclase type 9 isoform X1 [K08049; EC 4.6.1.1]
- SLC22A1 (105716517): (RefSeq) solute carrier family 22 member 1 isoform X2 [K08198]
- SLC22A7 (105714657): (RefSeq) solute carrier family 22 member 7 isoform X2 [K08204]
- SLC22A8 (105718670): (RefSeq) organic anion transporter 3 isoform X1 [K08205]
- RXRA (105712257): retinoid X receptor alpha [K08524]
- 105724701: retinoid X receptor alpha [K08524]
- NR1H4 (105728724): farnesoid X receptor [K08537]
- NR0B2 (105708546): nuclear receptor subfamily 0 group B member 2 [K08563]
- SLC27A5 (105731437): (RefSeq) long-chain fatty acid transport protein 5 [K08748; EC 6.2.1.7]
- AQP1 (105732854): (RefSeq) aquaporin-1 [K09864]
- AQP4 (105713526): (RefSeq) aquaporin-4 isoform X1 [K09866]
- AQP8 (105725431): (RefSeq) aquaporin-8 [K09869]
- AQP9 (105710639): (RefSeq) aquaporin-9 isoform X1 [K09877]
- 105713139: bile-salt sulfotransferase [K11822; EC 2.8.2.14]
- SULT2A1 (105713148): bile-salt sulfotransferase [K11822; EC 2.8.2.14]
- 105726038: bile-salt sulfotransferase [K11822; EC 2.8.2.14]
- SLC9A3 (105732944): (RefSeq) sodium\/hydrogen exchanger 3 [K12040]
- LDLR (105705784): (RefSeq) low-density lipoprotein receptor [K12473]
- SLC4A4 (105725396): (RefSeq) electrogenic sodium bicarbonate cotransporter 1 isoform X1 [K13575]
- SLC4A2 (105710668): (RefSeq) anion exchange protein 2 [K13855]
- SLC4A5 (105717167): (RefSeq) electrogenic sodium bicarbonate cotransporter 4 isoform X6 [K13857]
- SCARB1 (105713436): (RefSeq) scavenger receptor class B member 1 isoform X1 [K13885]
- SLC5A1 (105709937): (RefSeq) sodium\/glucose cotransporter 1 [K14158]
- SLC10A1 (105707270): (RefSeq) hepatic sodium\/bile acid cotransporter [K14341]
- SLC10A2 (105709123): (RefSeq) ileal sodium\/bile acid cotransporter [K14342]
- NCEH1 (105727028): neutral cholesterol ester hydrolase 1 [K14349; EC 3.1.1.-]
- SLC51A (105722536): (RefSeq) organic solute transporter subunit alpha [K14360]
- SLC51B (105718701): (RefSeq) organic solute transporter subunit beta [K14361]
- CYP3A4 (105719456): cytochrome P450 family 3 subfamily A4 [K17689; EC 1.14.13.32, 1.14.14.55, 1.14.14.56, 1.14.14.57, 1.14.14.73, 1.14.14.-]
- CA2 (105729997): carbonic anhydrase 2 [K18245; EC 4.2.1.1]
